A KEGG organism pathway
Organism: Chlorobaculum tepidum (Prokaryotes > Bacteria > Chlorobiota > Chlorobaculum)
The steps and any description are KEGG's general ones. This genome's genes are matched to them by orthology.

## Reaction sequence 1
(1) L-Aspartate => 4-Phospho-L-aspartate. ATP + L-Aspartate <=> ADP + 4-Phospho-L-aspartate (R00480, EC 2.7.2.4). Catalysed by aspartate kinase: lysC (CT0095); bifunctional aspartokinase / homoserine dehydrogenase 1: thrA (CT2030).
(2) 4-Phospho-L-aspartate => L-Aspartate 4-semialdehyde. L-Aspartate 4-semialdehyde + Orthophosphate + NADP+ <=> 4-Phospho-L-aspartate + NADPH + H+ (R02291, EC 1.2.1.11). Catalysed by aspartate-semialdehyde dehydrogenase: asd (CT1928).
(3) L-Aspartate 4-semialdehyde <=> L-Homoserine. L-Homoserine + NAD+ <=> L-Aspartate 4-semialdehyde + NADH + H+ (R01773, EC 1.1.1.3). Catalysed by bifunctional aspartokinase / homoserine dehydrogenase 1: thrA. Alternatively: L-Homoserine + NADP+ <=> L-Aspartate 4-semialdehyde + NADPH + H+ (R01775, EC 1.1.1.3). Catalysed by bifunctional aspartokinase / homoserine dehydrogenase 1: thrA.
(4) L-Homoserine => O-Phospho-L-homoserine. ATP + L-Homoserine <=> ADP + O-Phospho-L-homoserine (R01771, EC 2.7.1.39). Catalysed by homoserine kinase: thrB (CT2034).
(5) O-Phospho-L-homoserine => L-Threonine. O-Phospho-L-homoserine + H2O <=> L-Threonine + Orthophosphate (R01466, EC 4.2.3.1). Catalysed by threonine synthase: thrC (CT2035).

## Reaction sequence 2
(1) Glycine + Lipoylprotein <=> [Protein]-S8-aminomethyldihydrolipoyllysine + CO2 (R03425, EC 1.4.4.2). Catalysed by glycine cleavage system P protein (glycine dehydrogenase) subunit 1: gcvP1 (CT1625); glycine cleavage system P protein (glycine dehydrogenase) subunit 2: gcvP2 (CT2123).
(2) [Protein]-S8-aminomethyldihydrolipoyllysine + Tetrahydrofolate <=> Dihydrolipoylprotein + 5,10-Methylenetetrahydrofolate + Ammonia (R04125, EC 2.1.2.10). Catalysed by glycine cleavage system T protein (aminomethyltransferase): gcvT (CT1788).
(3) Dihydrolipoylprotein => Lipoylprotein. Dihydrolipoylprotein + NAD+ <=> Lipoylprotein + NADH + H+ (R03815, EC 1.8.1.4). Catalysed by dihydrolipoyl dehydrogenase: lpd-1 (CT1298).
(4) From the substrate of step 2: Glycine + Tetrahydrofolate => Ammonia + 5,10-Methylenetetrahydrofolate. Glycine + Tetrahydrofolate + NAD+ <=> 5,10-Methylenetetrahydrofolate + Ammonia + CO2 + NADH + H+ (R01221, EC 1.4.1.27). Catalysed by glycine cleavage system P protein (glycine dehydrogenase) subunit 1: gcvP1; glycine cleavage system P protein (glycine dehydrogenase) subunit 2: gcvP2; dihydrolipoyl dehydrogenase: lpd-1; glycine cleavage system T protein (aminomethyltransferase): gcvT; glycine cleavage system H protein: gcvH (CT1626).

## Further reactions
- Glycine <=> L-Serine. 5,10-Methylenetetrahydrofolate + Glycine + H2O <=> Tetrahydrofolate + L-Serine (R00945, EC 2.1.2.1). Catalysed by glycine hydroxymethyltransferase: glyA (CT1590).
- O-Phospho-L-serine => L-Serine. O-Phospho-L-serine + H2O <=> L-Serine + Orthophosphate (R00582, EC 3.1.3.3). Catalysed by phosphoserine phosphatase: serB (CT0173).
- L-Serine + L-Homocysteine => L-Cystathionine. L-Serine + L-Homocysteine <=> L-Cystathionine + H2O (R01290, EC 4.2.1.22). Catalysed by cystathionine beta-synthase: CT1921.
- L-Serine => L-Cysteine. L-Serine + Hydrogen sulfide <=> L-Cysteine + H2O (R00891, EC 4.2.1.22). Catalysed by cystathionine beta-synthase: CT1921.
- L-Serine => Phosphatidylserine. CDP-diacylglycerol + L-Serine <=> CMP + Phosphatidylserine (R01800, EC 2.7.8.8). Catalysed by CDP-diacylglycerol---serine O-phosphatidyltransferase: pssA (CT1340).
- L-Serine => L-Tryptophan. L-Serine + Indoleglycerol phosphate <=> L-Tryptophan + D-Glyceraldehyde 3-phosphate + H2O (R02722, EC 4.2.1.20). Catalysed by tryptophan synthase alpha chain: trpA (CT0535); tryptophan synthase beta chain: trpB-1 (CT0521); tryptophan synthase beta chain: trpB-2 (CT0192).
- 2-Phospho-D-glycerate <=> 3-Phospho-D-glycerate (R01518, EC 5.4.2.11). Catalysed by 2,3-bisphosphoglycerate-dependent phosphoglycerate mutase: gpmA (CT0399).

This pathway is Glycine, serine and threonine metabolism - Chlorobaculum tepidum.
KEGG pathway cte00260
Class: Metabolism > Amino acid metabolism

Serine is derived from 3-phospho-D-glycerate, an intermediate of glycolysis, and glycine is derived from serine. Threonine is an essential amino acid, which animals cannot synthesize. In bacteria and plants, threonine is derived from aspartate.

## Modules complete in this genome
- Threonine biosynthesis, aspartate => homoserine => threonine (M00018)
- Glycine cleavage system (M00621)
